Nucleotide metabolism > deoxynucleotide metabolism > thymidylate kinase
Cyanidioschyzon merolae, MapMan bin assignment (Mercator4 X4, Ensembl Plants 39)

Identifier: 6.3.4
Parent bin: Nucleotide metabolism > deoxynucleotide metabolism

Genes assigned to this bin (1):
- CYME_CML322C (dTMP kinase)
